# thromboxane biosynthetic pathway

Organism: Rattus rattus
Source: Rat Genome Database Pathway Ontology annotations
Evidence codes: ISO sequence orthology

Those metabolic reactions involved in the synthesis of thromboxane - eicosanoid prostanoids essential for the homeostasis of the cardiovascular system.

Genes annotated directly (1):
- Tbxas1 (thromboxane A synthase 1): ISO PMID:22679221

Identifier: PW:0001533
Parent terms: is a thromboxane metabolic pathway; is a prostanoid biosynthetic pathway
